Clusters of the STRING functional association network
Organism: Daphnia magna

Mixed, incl. PPIC-type PPIASE domain, and Peptidyl-prolyl cis-trans isomerase FKBP2/11: APZ42_024872, APZ42_003191, APZ42_030258, APZ42_022797, APZ42_021656
Mixed, incl. Nuclear import signal receptor activity, and Exportin 1-like protein: APZ42_026805, APZ42_024166, APZ42_010954, APZ42_026626, APZ42_011713, APZ42_026020, APZ42_012380, APZ42_026376, APZ42_018670, APZ42_011311, APZ42_027868, APZ42_014107, APZ42_013306, APZ42_012130, APZ42_012129, APZ42_008452, APZ42_034528, APZ42_033977, APZ42_029021, APZ42_028384, APZ42_024904, APZ42_022066, APZ42_020437, APZ42_018110, APZ42_017606
Nuclear import signal receptor activity, and Exportin 1-like protein: APZ42_026805, APZ42_024166, APZ42_010954, APZ42_026626, APZ42_011713, APZ42_026020, APZ42_012380, APZ42_026376, APZ42_018670, APZ42_011311, APZ42_027868, APZ42_013306, APZ42_012130, APZ42_012129, APZ42_029021, APZ42_028384, APZ42_024904, APZ42_022066, APZ42_020437, APZ42_018110
NLS-bearing protein import into nucleus, and Cse1: APZ42_026626, APZ42_026020, APZ42_012380, APZ42_018670, APZ42_027868, APZ42_013306, APZ42_029021, APZ42_028384, APZ42_022066, APZ42_020437, APZ42_018110
NLS-bearing protein import into nucleus, and Cse1: APZ42_026626, APZ42_012380, APZ42_027868, APZ42_013306, APZ42_022066, APZ42_020437
Exportin 1-like protein, and Shisa family: APZ42_026805, APZ42_010954, APZ42_011713, APZ42_026376, APZ42_011311
Mixed, incl. TRIAD supradomain, and Extracellular matrix assembly: APZ42_016159, APZ42_022809, APZ42_016918, APZ42_025664, APZ42_014243, APZ42_013577, APZ42_011332, APZ42_005750, APZ42_001392, APZ42_001225, APZ42_028499, APZ42_026530, APZ42_022425, APZ42_021663, APZ42_020545, APZ42_017575, APZ42_016327, APZ42_016514
Mixed, incl. TRIAD supradomain, and PUB domain: APZ42_016159, APZ42_022809, APZ42_016918, APZ42_025664, APZ42_011332, APZ42_028499, APZ42_026530, APZ42_020545, APZ42_017575, APZ42_016327, APZ42_016514
TRIAD supradomain, and Rim-like: APZ42_025664, APZ42_011332, APZ42_028499, APZ42_026530, APZ42_020545
Mixed, incl. Hid-1/Ecm30, and TMEM33/Pom33 family: APZ42_024119, APZ42_011035, APZ42_022115, APZ42_015763, APZ42_032638, APZ42_031637, APZ42_018068, APZ42_018066
Mixed, incl. SMN complex, and Vacuolar protein sorting protein 26 related: APZ42_015541, APZ42_018957, APZ42_033491, APZ42_029832, APZ42_010942, APZ42_031770, APZ42_027633, APZ42_033091, APZ42_020762, APZ42_026676, APZ42_012990, APZ42_028121, APZ42_009082, APZ42_007864, APZ42_002765, APZ42_028338, APZ42_031615, APZ42_015597, APZ42_014122, APZ42_014156, APZ42_012271, APZ42_012051, APZ42_010083, APZ42_008697, APZ42_001969, APZ42_001511, APZ42_000089, APZ42_033770, APZ42_032775, APZ42_031619, APZ42_030175, APZ42_028168, EOG090X0ARF, APZ42_026032, APZ42_024856, APZ42_024847, APZ42_024747, APZ42_024633, APZ42_023774, APZ42_024253, APZ42_022850, APZ42_022207, APZ42_021136, APZ42_021180, APZ42_020407, APZ42_016952
Mixed, incl. SMN complex, and Microtubule associated protein 1: APZ42_018957, APZ42_033491, APZ42_010942, APZ42_031770, APZ42_027633, APZ42_020762, APZ42_026676, APZ42_012990, APZ42_007864, APZ42_028338, APZ42_031615, APZ42_015597, APZ42_014122, APZ42_014156, APZ42_012271, APZ42_001969, APZ42_001511, APZ42_000089, APZ42_033770, APZ42_032775, APZ42_031619, APZ42_030175, APZ42_026032, APZ42_024847, APZ42_024747, APZ42_024633, APZ42_023774, APZ42_022850, APZ42_022207, APZ42_021136, APZ42_020407, APZ42_016952
Mixed, incl. SMN complex, and Methylosome: APZ42_018957, APZ42_033491, APZ42_010942, APZ42_031770, APZ42_027633, APZ42_020762, APZ42_026676, APZ42_012990, APZ42_007864, APZ42_028338, APZ42_015597, APZ42_012271, APZ42_001969, APZ42_001511, APZ42_033770, APZ42_032775, APZ42_030175, APZ42_026032, APZ42_024633, APZ42_023774, APZ42_022850, APZ42_022207, APZ42_021136, APZ42_020407, APZ42_016952
SMN complex, and Methylosome: APZ42_033491, APZ42_031770, APZ42_027633, APZ42_020762, APZ42_026676, APZ42_012990, APZ42_007864, APZ42_028338, APZ42_015597, APZ42_012271, APZ42_001969, APZ42_033770, APZ42_032775, APZ42_030175, APZ42_024633, APZ42_022850, APZ42_016952
SMN complex: APZ42_033491, APZ42_031770, APZ42_020762, APZ42_026676, APZ42_007864, APZ42_028338, APZ42_015597, APZ42_012271, APZ42_001969, APZ42_024633
SMN complex: APZ42_033491, APZ42_031770, APZ42_020762, APZ42_026676, APZ42_028338
Mixed, incl. Muscle cell migration, and CD80-like C2-set immunoglobulin domain: APZ42_018957, APZ42_001511, APZ42_026032, APZ42_021136, APZ42_020407
Microtubule associated protein 1, and mRNA base-pairing post-transcriptional repressor activity: APZ42_031615, APZ42_014122, APZ42_014156, APZ42_031619, APZ42_024747
Mixed, incl. COMM domain, and Vacuolar protein sorting protein 26 related: APZ42_029832, APZ42_033091, APZ42_028121, APZ42_009082, APZ42_010083, APZ42_028168, EOG090X0ARF, APZ42_024856, APZ42_024253, APZ42_021180
COMM domain, and Cullin family protein binding: APZ42_029832, APZ42_033091, APZ42_028121, APZ42_028168, APZ42_024253
Mostly uncharacterized, incl. Phage lysozyme, and Sequence-specific DNA binding domain in TCFs.: APZ42_027440, APZ42_012487, APZ42_027001, APZ42_016055, APZ42_012462, APZ42_003211, APZ42_001831, APZ42_034228, APZ42_033674, APZ42_033001, APZ42_031563, APZ42_031330, APZ42_029606, APZ42_029597, APZ42_028165, APZ42_026312, APZ42_025892, APZ42_025160, APZ42_022624, APZ42_022636
Mixed, incl. Phage lysozyme, and Sequence-specific DNA binding domain in TCFs.: APZ42_012487, APZ42_012462, APZ42_031563, APZ42_031330, APZ42_029606, APZ42_029597, APZ42_026312, APZ42_025892, APZ42_025160, APZ42_022624, APZ42_022636
Unfolded Protein Response (UPR), and Activation of the AP-1 family of transcription factors: APZ42_020174, APZ42_011544, APZ42_028391, APZ42_010897, APZ42_024986, APZ42_015624, APZ42_016112, APZ42_019972, APZ42_016364, APZ42_016113, APZ42_033080, APZ42_022200, APZ42_008228, APZ42_026555, APZ42_015654, APZ42_014840, APZ42_014988, APZ42_015048, APZ42_015309, APZ42_012789, APZ42_007877, APZ42_007746, APZ42_006353, EOG090X08FA, APZ42_030243, APZ42_029840, APZ42_029513, APZ42_029280, APZ42_020443, APZ42_019408, APZ42_018801, APZ42_016715
Mixed, incl. Formin, GTPase-binding domain, and Calcium-activated chloride channel N terminal: APZ42_027440, APZ42_003211, APZ42_001831, APZ42_034228, APZ42_033674, APZ42_033001, APZ42_028165
Basic-leucine zipper domain superfamily, and Triglyceride mobilization: APZ42_020174, APZ42_011544, APZ42_028391, APZ42_010897, APZ42_024986, APZ42_015624, APZ42_016113, APZ42_033080, APZ42_008228, APZ42_015654, APZ42_014840, APZ42_014988, APZ42_015309, APZ42_007877, APZ42_006353, EOG090X08FA, APZ42_029513, APZ42_020443, APZ42_019408, APZ42_018801, APZ42_016715
Basic-leucine zipper domain superfamily, and Protein kinase: APZ42_028391, APZ42_024986, APZ42_015624, APZ42_033080, APZ42_008228, APZ42_015654, APZ42_014840, APZ42_014988, APZ42_020443, APZ42_018801, APZ42_016715
Activation of the AP-1 family of transcription factors, and AP-1 transcription factor: APZ42_028391, APZ42_033080, APZ42_014840, APZ42_014988, APZ42_018801
Nucleotide catabolism, and Nucleotide salvage: APZ42_023913, APZ42_020652, APZ42_011180, APZ42_013173, APZ42_011297, APZ42_020930, APZ42_023743, APZ42_031670, APZ42_034457, APZ42_028347, APZ42_020750, APZ42_031748, APZ42_032635, APZ42_034170, APZ42_025332, APZ42_009443, APZ42_005224, APZ42_020179, APZ42_005233, APZ42_004211, APZ42_015249, APZ42_013214, APZ42_012273, APZ42_011848, APZ42_011252, APZ42_011591, APZ42_008871, APZ42_007325, APZ42_007268, APZ42_005223, APZ42_003429, APZ42_034481, APZ42_030837, APZ42_030688, APZ42_027308, APZ42_027426, APZ42_026045, APZ42_024918, APZ42_023756, APZ42_022612, APZ42_019845, APZ42_019504, APZ42_018792, APZ42_017661, APZ42_017021, APZ42_017027
Nucleotide salvage, and 5-Nucleotidase/apyrase: APZ42_020652, APZ42_013173, APZ42_031670, APZ42_034457, APZ42_028347, APZ42_020750, APZ42_031748, APZ42_034170, APZ42_025332, APZ42_009443, APZ42_005224, APZ42_020179, APZ42_004211, APZ42_015249, APZ42_013214, APZ42_012273, APZ42_011252, APZ42_008871, APZ42_007325, APZ42_007268, APZ42_005223, APZ42_003429, APZ42_034481, APZ42_030688, APZ42_027308, APZ42_026045, APZ42_024918, APZ42_018792, APZ42_017021, APZ42_017027
Nucleotide salvage, and 5-Nucleotidase/apyrase: APZ42_013173, APZ42_031670, APZ42_034457, APZ42_028347, APZ42_034170, APZ42_009443, APZ42_005224, APZ42_004211, APZ42_015249, APZ42_013214, APZ42_012273, APZ42_011252, APZ42_007325, APZ42_034481, APZ42_026045, APZ42_024918, APZ42_018792, APZ42_017021, APZ42_017027
Purine salvage, and Adenosine deaminase: APZ42_031670, APZ42_028347, APZ42_015249, APZ42_013214, APZ42_012273, APZ42_024918, APZ42_018792
Pyrimidine salvage: APZ42_013173, APZ42_034457, APZ42_034170, APZ42_009443, APZ42_011252, APZ42_017021
Deoxyribonucleoside monophosphate metabolic process, and Thymidylate kinase: APZ42_020652, APZ42_020750, APZ42_031748, APZ42_025332, APZ42_020179, APZ42_008871, APZ42_007268, APZ42_003429, APZ42_030688, APZ42_027308
Pyrimidine deoxyribonucleotide biosynthetic process, and Thymidine kinase activity: APZ42_025332, APZ42_020179, APZ42_003429, APZ42_030688, APZ42_027308
Mixed, incl. 5-Nucleotidase, C-terminal, and Nucleotide metabolism: APZ42_023913, APZ42_011180, APZ42_011297, APZ42_020930, APZ42_023743, APZ42_032635, APZ42_011848, APZ42_011591, APZ42_022612, APZ42_019845, APZ42_019504
5-Nucleotidase, C-terminal, and Nucleotide metabolism: APZ42_011180, APZ42_011848, APZ42_011591, APZ42_022612, APZ42_019845
35-cyclic nucleotide phosphodiesterase, and 5 nucleotidase family: APZ42_023913, APZ42_011297, APZ42_020930, APZ42_023743, APZ42_019504
Mixed, incl. Interconversion of nucleotide di- and triphosphates, and Uridine-diphosphatase activity: APZ42_032261, APZ42_012656, APZ42_023909, APZ42_026634, APZ42_027762, APZ42_028943, APZ42_012164, APZ42_030007, APZ42_015836, APZ42_022379, APZ42_011349, APZ42_033029, APZ42_024905, APZ42_015659, APZ42_013592, APZ42_013670, APZ42_011330, APZ42_034090, APZ42_024499, APZ42_024551, APZ42_020561
Mixed, incl. Nucleoside diphosphate kinase activity, and Uridine-diphosphatase activity: APZ42_032261, APZ42_012656, APZ42_023909, APZ42_026634, APZ42_027762, APZ42_028943, APZ42_012164, APZ42_015836, APZ42_022379, APZ42_011349, APZ42_033029, APZ42_013592, APZ42_034090, APZ42_024499, APZ42_024551, APZ42_020561
Mixed, incl. Nucleoside diphosphate kinase activity, and Ribonucleoside-diphosphate reductase activity: APZ42_032261, APZ42_023909, APZ42_026634, APZ42_027762, APZ42_028943, APZ42_012164, APZ42_022379, APZ42_033029, APZ42_013592, APZ42_034090, APZ42_020561
